Chromatin organisation > post-translational histone modification > histone methylation > lysine methylation > class-VI histone methyltransferase activities > histone methyltransferase *(ATXR4)
Solanum tuberosum, MapMan bin assignment (Mercator4 v7, UniTato)

Identifier: 11.3.1.1.7.3
Parent bin: Chromatin organisation > post-translational histone modification > histone methylation > lysine methylation > class-VI histone methyltransferase activities

Genes assigned to this bin (2):
- Soltu.DM.03G010460
- Soltu.DM.03G010440
